Organism: Halomicronema hongdechloris C2206. Proteins placed by automatic annotation (unreviewed entries).

Sub-pathway: IMP from 5-formamido-1-(5-phospho-D-ribosyl)imidazole-4-carboxamide
Step 1 of 1: IMP cyclohydrolase (EC 3.5.4.10); phosphoribosylaminoimidazolecarboxamide formyltransferase (EC 2.1.2.3). Genes: purH (XM38_019280, A0A1Z3HKZ3)
  IMP + H2O = 5-formamido-1-(5-phospho-D-ribosyl)imidazole-4-carboxamide [RHEA:18445]
  (6R)-10-formyltetrahydrofolate + 5-amino-1-(5-phospho-beta-D-ribosyl)imidazole-4-carboxamide = 5-formamido-1-(5-phospho-D-ribosyl)imidazole-4-carboxamide + (6S)-5,6,7,8-tetrahydrofolate [RHEA:22192]

Sub-pathway: N(1)-(5-phospho-D-ribosyl)glycinamide from 5-phospho-alpha-D-ribose 1-diphosphate
Step 1 of 2: amidophosphoribosyltransferase (EC 2.4.2.14). Genes: purF (XM38_031460, A0A1Z3HPK7)
  5-phospho-beta-D-ribosylamine + L-glutamate + diphosphate = 5-phospho-alpha-D-ribose 1-diphosphate + L-glutamine + H2O [RHEA:14905]
Step 2 of 2: phosphoribosylamine--glycine ligase (EC 6.3.4.13). Genes: purD (XM38_014450, A0A1Z3HJR6)
  5-phospho-beta-D-ribosylamine + glycine + ATP = N(1)-(5-phospho-beta-D-ribosyl)glycinamide + ADP + phosphate + H(+) [RHEA:17453]

Sub-pathway: N(2)-formyl-N(1)-(5-phospho-D-ribosyl)glycinamide from N(1)-(5-phospho-D-ribosyl)glycinamide (10-formyl THF route)
Step 1 of 1: phosphoribosylglycinamide formyltransferase 1 (EC 2.1.2.2). Genes: purN_2 (XM38_043870, A0A1Z3HSX9)
  N(1)-(5-phospho-beta-D-ribosyl)glycinamide + (6R)-10-formyltetrahydrofolate = N(2)-formyl-N(1)-(5-phospho-beta-D-ribosyl)glycinamide + (6S)-5,6,7,8-tetrahydrofolate + H(+) [RHEA:15053]

Sub-pathway: 5-amino-1-(5-phospho-D-ribosyl)imidazole from N(2)-formyl-N(1)-(5-phospho-D-ribosyl)glycinamide
Step 1 of 2: phosphoribosylformylglycinamidine synthase (EC 6.3.5.3). Genes: purL (XM38_031470, A0A1Z3HPG2), purS (XM38_032550, A0A1Z3HPR9)
  N(2)-formyl-N(1)-(5-phospho-beta-D-ribosyl)glycinamide + L-glutamine + ATP + H2O = 2-formamido-N(1)-(5-O-phospho-beta-D-ribosyl)acetamidine + L-glutamate + ADP + phosphate + H(+) [RHEA:17129]
Step 1 of 2: phosphoribosylformylglycinamidine synthase (EC 6.3.5.3); glutaminase (EC 3.5.1.2). Genes: purQ (XM38_032540, A0A1Z3HPR1)
  N(2)-formyl-N(1)-(5-phospho-beta-D-ribosyl)glycinamide + L-glutamine + ATP + H2O = 2-formamido-N(1)-(5-O-phospho-beta-D-ribosyl)acetamidine + L-glutamate + ADP + phosphate + H(+) [RHEA:17129]
  L-glutamine + H2O = L-glutamate + NH4(+) [RHEA:15889]
Step 2 of 2: phosphoribosylformylglycinamidine cyclo-ligase (EC 6.3.3.1). Genes: purM (XM38_024880, A0A1Z3HMQ6)
  2-formamido-N(1)-(5-O-phospho-beta-D-ribosyl)acetamidine + ATP = 5-amino-1-(5-phospho-beta-D-ribosyl)imidazole + ADP + phosphate + H(+) [RHEA:23032]

Sub-pathway: 5-amino-1-(5-phospho-D-ribosyl)imidazole-4-carboxylate from 5-amino-1-(5-phospho-D-ribosyl)imidazole (N5-CAIR route)
Step 1 of 2: 5-(carboxyamino)imidazole ribonucleotide synthase (EC 6.3.4.18). Genes: purK (XM38_001300, A0A1Z3HFX9)
  5-amino-1-(5-phospho-beta-D-ribosyl)imidazole + hydrogencarbonate + ATP = 5-carboxyamino-1-(5-phospho-D-ribosyl)imidazole + ADP + phosphate + 2 H(+) [RHEA:19317]
Step 2 of 2: 5-(carboxyamino)imidazole ribonucleotide mutase (EC 5.4.99.18). Genes: purE_1 (XM38_007190, A0A1Z3HHN9)
  5-carboxyamino-1-(5-phospho-D-ribosyl)imidazole + H(+) = 5-amino-1-(5-phospho-D-ribosyl)imidazole-4-carboxylate [RHEA:13193]

Sub-pathway: 5-amino-1-(5-phospho-D-ribosyl)imidazole-4-carboxamide from 5-amino-1-(5-phospho-D-ribosyl)imidazole-4-carboxylate
Step 1 of 2: phosphoribosylaminoimidazolesuccinocarboxamide synthase (EC 6.3.2.6). Genes: purC (XM38_018230, A0A1Z3HKQ7)
  5-amino-1-(5-phospho-D-ribosyl)imidazole-4-carboxylate + L-aspartate + ATP = (2S)-2-[5-amino-1-(5-phospho-beta-D-ribosyl)imidazole-4-carboxamido]succinate + ADP + phosphate + 2 H(+) [RHEA:22628]
Step 2 of 2: adenylosuccinate lyase (EC 4.3.2.2). Genes: purB (XM38_015030, A0A1Z3HJU2)
  (2S)-2-[5-amino-1-(5-phospho-beta-D-ribosyl)imidazole-4-carboxamido]succinate = 5-amino-1-(5-phospho-beta-D-ribosyl)imidazole-4-carboxamide + fumarate [RHEA:23920]
  N(6)-(1,2-dicarboxyethyl)-AMP = fumarate + AMP [RHEA:16853]

Pathway: IMP biosynthesis via de novo pathway (purine metabolism) in Halomicronema hongdechloris C2206.
